Organism: Arabidopsis halleri
Source: AhalleriCyc enzyme list, placed on PMN pathways by enzyme name (computationally predicted pathway/genome database)

Reactions in order:
1. α-D-galactopyranose + ATP => H+ + α-D-galactose 1-phosphate + ADP (EC 2.7.1.6)
   enzyme: galactokinase, encoded by Ah3G00790
2. H+ + α-D-galactose 1-phosphate + UTP => UDP-α-D-galactose + diphosphate (EC 2.7.7.10, 2.7.7.64)
   enzyme: UDP-galactose pyrophosphorylase, encoded by Ah6G19880, Ah8G17170
3. UDP-α-D-galactose <=> UDP-α-D-glucose (EC 5.1.3.2)
   enzyme: UDP-glucose 4-epimerase, encoded by Ah6G36340, Ah1G14460, Ah7G17540, Ah3G00790, Ah2G00450, Ah2G02380

Genes (8): Ah3G00790, Ah6G19880, Ah8G17170, Ah6G36340, Ah1G14460, Ah7G17540, Ah2G00450, Ah2G02380

The pathway described above is: D-galactose detoxification

Identifier: PWY-3821
Synonyms: UDP-D-galatose biosynthesis (from D-galactose)
Pathway class: Detoxification
Linked pathways: UDP-α-D-glucose -> UDP-α-D-xylose biosynthesis -> sucrose biosynthesis I (from photosynthesis)
Evidence in the reference record: computational

Summary (from the reference record of this pathway):
Even at low concentrations, free galactose and its derivatives are toxic to plants. This has been shown to be due to the inhibition of incorporation of glucose into cellulose, which in turns results in an inhibition of elongation of growth. However the molecular basis galactose toxicity is unclear. Feeding inhibitory concentrations of external galactose to intact roots is linked to an increase in galactose-1-phosphate but a decrease of UDP-galactose. It was shown that galactose-1-phosphate can act as a competitive inhibitor of UTP:glucose-1-phosphate uridyl transferase thereby inhibiting the formation of UDP-glucose, a precursor of cellulose biosynthesis (note that it was subsequently argued that the concentration of galactose-1-phosphate used in the experiment is unlikely to be physiological [PMID 9225860]. Other studies using galactose-resistant cell lines offered UDP-galactose as the main toxic metabolite (resistant lines were characterized by increased levels of UDP-galactose-4-epimerase). Irrespective of the exact mode of toxicity, plants must exercise a tight control over the levels of free galactose and its phosphorylated derivatives. Although galactose degradation is often understood to occur via the transfer of the UDP moiety of UDP-glucose to galactose-1-phosphate to form UDP-galactose (Leloir pathway, see galactose degradation I (Leloir pathway)), the degradation of galactose has also been shown in plants to occur via the conversion of galactose-1-phosphate to UDP-galactose by an uridyltransferase using UTP as uridine diphosphate source. The uridylation of galactose-1-phosphate is followed by the epimerization of UDP-galactose into UDP-glucose which is thought to play a central role as 'branch point' metabolite (formation of glucose-1-phosphate for energy needs, synthesis of transportable sucrose, or cell-wall synthesis in developing seedlings).
